Organism: Cenchrus purpureus
Source: MapMan bin assignment (PLAZA 5.0)

Regulatory component DCP1 (9):
GWHGAORA042864, GWHGAORA005423, GWHGAORA040141, GWHGAORA047224, GWHGAORA011301, GWHGAORA050112, GWHGAORA020496, GWHGAORA011251, GWHGAORA009061

Hydrolase component DCP2 (3):
GWHGAORA025660, GWHGAORA025667, GWHGAORA061208

Scaffold component VCS (4):
GWHGAORA060525, GWHGAORA016487, GWHGAORA060558, GWHGAORA025086

MapMan bin: RNA processing > RNA surveillance > mRNA deadenylation-dependent decay > mRNA decapping complex
Identifier: 16.4.2.2
Parent bin: RNA processing > RNA surveillance > mRNA deadenylation-dependent decay
Child terms with annotated genes: RNA processing > RNA surveillance > mRNA deadenylation-dependent decay > mRNA decapping complex > regulatory component DCP1 (9); RNA processing > RNA surveillance > mRNA deadenylation-dependent decay > mRNA decapping complex > hydrolase component DCP2 (3); RNA processing > RNA surveillance > mRNA deadenylation-dependent decay > mRNA decapping complex > scaffold component VCS (4)
